Organism: Streptomyces solincola. Proteins placed by automatic annotation (unreviewed entries).

Sub-pathway: 2-amino-4-hydroxy-6-hydroxymethyl-7,8-dihydropteridine diphosphate from 7,8-dihydroneopterin triphosphate
Step 3 of 4: dihydroneopterin aldolase (EC 4.1.2.25). Genes: folB (C6N75_10960, A0A2S9PXM8)
  7,8-dihydroneopterin = 6-hydroxymethyl-7,8-dihydropterin + glycolaldehyde [RHEA:10540]
Step 4 of 4: 2-amino-4-hydroxy-6-hydroxymethyldihydropteridine diphosphokinase (EC 2.7.6.3). Genes: folK (C6N75_10965, A0A2S9PXP9)
  6-hydroxymethyl-7,8-dihydropterin + ATP = (7,8-dihydropterin-6-yl)methyl diphosphate + AMP + H(+) [RHEA:11412]

Sub-pathway: 7,8-dihydrofolate from 2-amino-4-hydroxy-6-hydroxymethyl-7,8-dihydropteridine diphosphate and 4-aminobenzoate
Step 1 of 2: dihydropteroate synthase (EC 2.5.1.15). Genes: folP (C6N75_10950, A0A2S9PXV0)
  (7,8-dihydropterin-6-yl)methyl diphosphate + 4-aminobenzoate = 7,8-dihydropteroate + diphosphate [RHEA:19949]

Not placed at a step:
Other members. Genes: folP (C6N75_15560, A0A2S9PV55)

Pathway: tetrahydrofolate biosynthesis (cofactor biosynthesis) in Streptomyces solincola.
